Mureine biosynthesis in Thermobifida fusca UPMC 901

Genome GCF_015034585.1 (Actinomycetota); 11 of 11 orthologous groups present.

- MurA, UDP-N-acetylglucosamine enolpyruvyl transferase (COG0766; EC 2.5.1.7): IM867_RS03410 (WP_011293433.1, 431 aa)
- MurB, UDP-N-acetylmuramate dehydrogenase (COG0812; 1.3.1.98): IM867_RS01525 (WP_011293087.1, 356 aa)
- MurC, UDP-N-acetylmuramate-alanine ligase (COG0773; EC 6.3.2.8): IM867_RS09935 (WP_193587102.1, 472 aa)
- MurD, UDP-N-acetylmuramoylalanine-D-glutamate ligase (COG0771; EC 6.3.2.9): IM867_RS09920 (WP_041427854.1, 470 aa)
- MurE, UDP-N-acetylmuramyl tripeptide synthase (COG0769; EC 6.3.2.13): IM867_RS01785 (WP_011293137.1, 418 aa), IM867_RS09905 (WP_016188487.1, 534 aa)
- MurF, UDP-N-acetylmuramyl pentapeptide synthase (COG0770; EC 6.3.2.10): IM867_RS09910 (WP_011291553.1, 470 aa)
- Rfe, UDP-N-acetylmuramyl pentapeptide phosphotransferase/UDP-N-acetylglucosamine-1-phosphate transferase (COG0472; EC 2.7.8.13): IM867_RS00245 (WP_011292839.1, 387 aa), IM867_RS09915 (WP_011291554.1, 351 aa)
- MurG, UDP-N-acetylglucosamine:LPS N-acetylglucosamine transferase (COG0707; EC 2.4.1.227): IM867_RS09930 (WP_011291557.1, 379 aa)
- MurI, Glutamate racemase (COG0796; EC 5.1.1.3): IM867_RS15340 (WP_011292585.1, 256 aa)
- DdlA, D-alanine-D-alanine ligase (COG1181; EC 6.3.2.4): IM867_RS07525 (WP_274517780.1, 372 aa), IM867_RS12540 (WP_016188746.1, 316 aa)
- Alr, Alanine racemase (COG0787; EC 5.1.1.1): IM867_RS01230 (WP_011293029.1, 374 aa)
